Organism: Candidatus Pantoea varia. Proteins placed by automatic annotation (unreviewed entries).

Member: L-rhamnose mutarotase (EC 5.1.3.32). Genes: rhaM (SAMN05428971_1024, A0A1I4Y486)
  alpha-L-rhamnose = beta-L-rhamnose [RHEA:25584]

Pathway: L-rhamnose metabolism (carbohydrate metabolism) in Candidatus Pantoea varia.
